Organism: Pueribacillus theae. Proteins placed by automatic annotation (unreviewed entries).

Other members. Genes: DCC39_04290 (A0A2U1K6S7)

Pathway: phosphatidylethanolamine biosynthesis (phospholipid metabolism) in Pueribacillus theae.
